Lanosterol biosynthesis in Cnemophilus loriae

Class: Terpene metabolism. Proteins placed by automatic annotation (unreviewed entries).

Sub-pathway: lanosterol from farnesyl diphosphate
Step 1 of 3: squalene synthase (EC 2.5.1.21). Genes: Fdft1 (CNELOR_R02050, A0A7K8AAB8)
  2 (2E,6E)-farnesyl diphosphate + NADH + H(+) = squalene + 2 diphosphate + NAD(+) [RHEA:32299]
  2 (2E,6E)-farnesyl diphosphate + NADPH + H(+) = squalene + 2 diphosphate + NADP(+) [RHEA:32295]
  presqualene diphosphate + NADPH + H(+) = squalene + diphosphate + NADP(+) [RHEA:22232]
  2 (2E,6E)-farnesyl diphosphate = presqualene diphosphate + diphosphate [RHEA:22672]
  presqualene diphosphate + NADH + H(+) = squalene + diphosphate + NAD(+) [RHEA:22228]
Step 2 of 3: squalene monooxygenase (EC 1.14.14.17). Genes: Sqle (CNELOR_R08486, A0A7K8B079)
  squalene + reduced [NADPH--hemoprotein reductase] + O2 = (S)-2,3-epoxysqualene + oxidized [NADPH--hemoprotein reductase] + H2O + H(+) [RHEA:25282]
